A KEGG organism pathway
Organism: Glycocaulis alkaliphilus (Prokaryotes > Bacteria > Alphaproteobacteria > Glycocaulis)
The steps and any description are KEGG's general ones. This genome's genes are matched to them by orthology.
Only part of this genome's gene assignments is listed here.

Reaction sequence 1 (genes listed for only part of it):
(1) Acetyl-CoA <=> Acetoacetyl-CoA. 2 Acetyl-CoA <=> CoA + Acetoacetyl-CoA (R00238, EC 2.3.1.16, 2.3.1.9). Catalysed by acetyl-CoA C-acetyltransferase: X907_0700, X907_1240, X907_1241, X907_2247, X907_2368.
(2) Acetoacetyl-CoA + Acetyl-CoA => (S)-3-Hydroxy-3-methylglutaryl-CoA. Reaction R01978.
(3) (S)-3-Hydroxy-3-methylglutaryl-CoA => Acetoacetate + Acetyl-CoA. (S)-3-Hydroxy-3-methylglutaryl-CoA <=> Acetyl-CoA + Acetoacetate (R01360, EC 4.1.3.4). Catalysed by hydroxymethylglutaryl-CoA lyase: X907_0366.
(4) Acetoacetate <=> (R)-3-Hydroxybutanoate. (R)-3-Hydroxybutanoate + NAD+ <=> Acetoacetate + NADH + H+ (R01361, EC 1.1.1.30). Catalysed by 3-hydroxybutyrate dehydrogenase: X907_1372.
(5) From the product of step 3: Acetoacetate => Acetone. Reaction R01366.

Further reactions:
Succinate semialdehyde => Succinate. Succinate semialdehyde + NAD+ + H2O <=> Succinate + NADH + H+ (R00713, EC 1.2.1.16). Catalysed by succinate-semialdehyde dehydrogenase / glutarate-semialdehyde dehydrogenase: X907_2472.
Succinate semialdehyde => Succinate. Succinate semialdehyde + NADP+ + H2O <=> Succinate + NADPH + H+ (R00714, EC 1.2.1.16, 1.2.1.79). Catalysed by succinate-semialdehyde dehydrogenase / glutarate-semialdehyde dehydrogenase: X907_2472.
Acetoacetate <=> Acetoacetyl-CoA. Succinyl-CoA + Acetoacetate <=> Succinate + Acetoacetyl-CoA (R00410, EC 2.8.3.5). Catalysed by 3-oxoacid CoA-transferase subunit A: X907_1629; 3-oxoacid CoA-transferase subunit B: X907_1628.
Succinate <=> Fumarate. Quinone + Succinate <=> Hydroquinone + Fumarate (R02164, EC 1.3.5.1). Catalysed by succinate dehydrogenase flavoprotein subunit: X907_2439; succinate dehydrogenase iron-sulfur subunit: X907_2438; succinate dehydrogenase cytochrome b subunit: X907_2441; succinate dehydrogenase membrane anchor subunit: X907_2440.
Pyruvate => (S)-2-Acetolactate. (S)-2-Acetolactate + CO2 <=> 2 Pyruvate (R00226, EC 2.2.1.6). Catalysed by acetolactate synthase I/II/III large subunit: X907_0307, X907_1331.
Crotonoyl-CoA <=> (S)-3-Hydroxybutanoyl-CoA. (S)-3-Hydroxybutanoyl-CoA <=> Crotonoyl-CoA + H2O (R03026, EC 4.2.1.17). Catalysed by enoyl-CoA hydratase: X907_0612; 3-hydroxyacyl-CoA dehydrogenase / enoyl-CoA hydratase / 3-hydroxybutyryl-CoA epimerase: X907_2246.
(S)-3-Hydroxybutanoyl-CoA <=> Acetoacetyl-CoA. (S)-3-Hydroxybutanoyl-CoA + NAD+ <=> Acetoacetyl-CoA + NADH + H+ (R01975, EC 1.1.1.35). Catalysed by 3-hydroxyacyl-CoA dehydrogenase / enoyl-CoA hydratase / 3-hydroxybutyryl-CoA epimerase: X907_2246.
(S)-3-Hydroxybutanoyl-CoA <=> (R)-3-Hydroxybutanoyl-CoA (R03276, EC 5.1.2.3). Catalysed by 3-hydroxyacyl-CoA dehydrogenase / enoyl-CoA hydratase / 3-hydroxybutyryl-CoA epimerase: X907_2246.
(R)-3-Hydroxybutanoyl-CoA <=> Acetoacetyl-CoA. (R)-3-Hydroxybutanoyl-CoA + NADP+ <=> Acetoacetyl-CoA + NADPH + H+ (R01977, EC 1.1.1.36). Catalysed by acetoacetyl-CoA reductase: X907_0373.
(R)-3-Hydroxybutanoyl-CoA <=> Crotonoyl-CoA. (R)-3-Hydroxybutanoyl-CoA <=> Crotonoyl-CoA + H2O (R03027, EC 4.2.1.55). Catalysed by 3-hydroxybutyryl-CoA dehydratase: X907_0954.
(R)-3-Hydroxybutanoyl-CoA <=> Poly-beta-hydroxybutyrate. n (R)-3-Hydroxybutanoyl-CoA <=> Poly-beta-hydroxybutyrate + n CoA (R04254, EC 2.3.1.304). Catalysed by poly[(R)-3-hydroxyalkanoate] polymerase subunit PhaC: X907_1609, X907_1819.
Poly-beta-hydroxybutyrate <=> (R)-3-((R)-3-Hydroxybutanoyloxy)butanoate. Poly-beta-hydroxybutyrate + H2O <=> Poly[(R)-3-hydroxybutanoate]x + (R)-3-((R)-3-Hydroxybutanoyloxy)butanoate (R05118, EC 3.1.1.75). Catalysed by poly(3-hydroxybutyrate) depolymerase: X907_2811.
Maleic acid <=> Fumarate (R01087, EC 5.2.1.1). Catalysed by maleate isomerase: X907_0748.

This pathway is Butanoate metabolism - Glycocaulis alkaliphilus.
KEGG pathway gak00650
Class: Metabolism > Carbohydrate metabolism
